Cofactor and Prosthetic Group Biosynthesis in Lyngbya aestuarii BL J
Subsystem of EMBL GEMs Lyngbya aestuarii BL J, a genome-scale metabolic model of Lyngbya aestuarii BL J. It holds 104 reactions and 92 genes.
The model file names no subsystems; reactions are grouped by the subsystem or pathway that their identifiers have in BiGG, VMH, KEGG or MetaCyc, so a group may be only a fragment of its pathway.

1. 4-Hydroxy-L-threonine kinase, EC 2.7.1
   4-Hydroxy-L-threonine + ATP -> ADP + H+ + O-Phospho-4-hydroxy-L-threonine  (cytosol)

2. Pyridoxine 5'-phosphate synthase
   1-deoxy-D-xylulose 5-phosphate + NAD+ + O-Phospho-4-hydroxy-L-threonine -> CO2 + H+ + 2 H2O + NADH + Pyridoxine 5'-phosphate + Phosphate  (cytosol)
   Genes: WP_023068357.1

3. Pyridoxine 5'-phosphate oxidase, EC 1.4.3.5
   O2 + Pyridoxine 5'-phosphate -> Hydrogen peroxide + Pyridoxal 5'-phosphate  (cytosol)
   Genes: WP_023065433.1 or WP_023068343.1

4. Alanine transaminase
   L-Alanine + Pyridoxal 5'-phosphate -> Pyridoxamine 5'-phosphate + Pyruvate  (cytosol)

5. Pyridoxamine 5'-phosphate oxidase, EC 1.4.3.5
   H2O + O2 + Pyridoxamine 5'-phosphate -> Hydrogen peroxide + Ammonium + Pyridoxal 5'-phosphate  (cytosol)
   Genes: WP_023065433.1 or WP_023068343.1

6. 1-deoxy-D-xylulose 5-phosphate synthase, EC 2.2.1.7
   Glyceraldehyde 3-phosphate + H+ + Pyruvate -> CO2 + 1-deoxy-D-xylulose 5-phosphate  (cytosol)
   Genes: WP_023069520.1

7. 1-deoxy-D-xylulose reductoisomerase, EC 1.1.1.267
   1-deoxy-D-xylulose 5-phosphate + H+ + NADPH -> 2-C-methyl-D-erythritol 4-phosphate + NADP+  (cytosol)
   Genes: WP_023067885.1

8. 2-C-methyl-D-erythritol 4-phosphate cytidylyltransferase, EC 2.7.7.60
   2-C-methyl-D-erythritol 4-phosphate + CTP + H+ -> 4-(cytidine 5'-diphospho)-2-C-methyl-D-erythritol + Diphosphate  (cytosol)
   Genes: WP_023065046.1

9. 4-(cytidine 5'-diphospho)-2-C-methyl-D-erythritol kinase, EC 2.7.1.148
   4-(cytidine 5'-diphospho)-2-C-methyl-D-erythritol + ATP -> 2-phospho-4-(cytidine 5'-diphospho)-2-C-methyl-D-erythritol + ADP + H+  (cytosol)
   Genes: WP_023066869.1

10. 2-C-methyl-D-erythritol 2,4-cyclodiphosphate synthase, EC 4.6.1.12
   2-phospho-4-(cytidine 5'-diphospho)-2-C-methyl-D-erythritol -> 2-C-methyl-D-erythritol 2,4-cyclodiphosphate + CMP  (cytosol)
   Genes: WP_023066264.1

11. Thiazole phosphate synthesis
   ATP + L-Cysteine + 1-deoxy-D-xylulose 5-phosphate + L-Tyrosine -> 4-Methyl-5-(2-phosphoethyl)-thiazole + L-Alanine + AMP + CO2 + H+ + H2O + Diphosphate + 4-Hydroxy-benzyl alcohol  (cytosol)
   Genes: WP_023068520.1 or WP_023069339.1

12. Thiamine-phosphate diphosphorylase, EC 2.5.1.3
   2-Methyl-4-amino-5-hydroxymethylpyrimidine diphosphate + 4-Methyl-5-(2-phosphoethyl)-thiazole + H+ -> Diphosphate + Thiamin monophosphate  (cytosol)
   Genes: WP_023068507.1

13. Thiamine-phosphate kinase, EC 2.7.4.16
   ATP + Thiamin monophosphate -> ADP + Thiamine diphosphate  (cytosol)
   Genes: WP_023068113.1

14. 2-oxoglutarate decarboxylase, EC 4.1.1.71
   2-Oxoglutarate + H+ + Thiamine diphosphate -> CO2 + Succinate semialdehyde-thiamin diphosphate anion  (cytosol)
   Genes: WP_023067183.1

15. 2-succinyl-6-hydroxy-2,4-cyclohexadiene 1-carboxylate synthase
   Isochorismate + Succinate semialdehyde-thiamin diphosphate anion -> 2-Succinyl-6-hydroxy-2,4-cyclohexadiene-1-carboxylate + Pyruvate + Thiamine diphosphate  (cytosol)
   Genes: WP_023067183.1

16. O-succinylbenzoate-CoA synthase, EC 4.2.1.113
   2-Succinyl-6-hydroxy-2,4-cyclohexadiene-1-carboxylate -> H2O + O-Succinylbenzoate  (cytosol)
   Genes: WP_023063941.1

17. O-succinylbenzoate-CoA ligase, EC 6.2.1.26
   ATP + CoA + O-Succinylbenzoate -> AMP + Diphosphate + O-Succinylbenzoyl-CoA  (cytosol)
   Genes: WP_083492750.1

18. Naphthoate synthase, EC 4.1.3.36
   O-Succinylbenzoyl-CoA -> CoA + 1,4-Dihydroxy-2-naphthoate  (cytosol)
   Genes: WP_023067195.1

19. 1,4-dihydroxy-2-naphthoate octaprenyltransferase
   1,4-Dihydroxy-2-naphthoate + All-trans-Octaprenyl diphosphate -> 2-Demethylmenaquinone 8 + CO2 + H+ + Diphosphate  (cytosol)

20. S-adenosylmethione:2-demethylmenaquinone methyltransferase
   2-Demethylmenaquinone 8 + S-Adenosyl-L-methionine -> S-Adenosyl-L-homocysteine + H+ + Menaquinone 8  (cytosol)
   Genes: WP_023067256.1

21. L-aspartate oxidase
   L-Aspartate + Menaquinone 8 -> H+ + Iminoaspartate + Menaquinol 8  (cytosol)
   Genes: WP_023066200.1

22. Quinolinate synthase, EC 2.5.1.72
   Dihydroxyacetone phosphate + Iminoaspartate -> 2 H2O + Phosphate + Quinolinate  (cytosol)
   Genes: WP_023067429.1

23. Nicotinate-nucleotide diphosphorylase (carboxylating), EC 2.4.2.19
   2 H+ + 5-Phospho-alpha-D-ribose 1-diphosphate + Quinolinate -> CO2 + Nicotinate D-ribonucleotide + Diphosphate  (cytosol)
   Genes: WP_023066350.1

24. 4-aminobenzoate synthase, EC 4.1.3.38
   4-amino-4-deoxychorismate -> 4-Aminobenzoate + H+ + Pyruvate  (cytosol)
   Genes: WP_023069627.1

25. 5-amino-6-(5-phosphoribosylamino)uracil reductase, EC 1.1.1.193
   5-Amino-6-(5'-phosphoribosylamino)uracil + H+ + NADPH -> 5-Amino-6-(5'-phosphoribitylamino)uracil + NADP+  (cytosol)
   Genes: WP_040484501.1

26. Pyrimidine phosphatase, EC 3.1.3.-
   5-Amino-6-(5'-phosphoribitylamino)uracil + H2O -> 4-(1-D-Ribitylamino)-5-aminouracil + Phosphate  (cytosol)

27. Riboflavin synthase, EC 2.5.1.78
   4-(1-D-Ribitylamino)-5-aminouracil + 3,4-dihydroxy-2-butanone 4-phosphate -> 6,7-Dimethyl-8-(1-D-ribityl)lumazine + 2 H2O + Phosphate  (cytosol)
   Genes: WP_023068424.1

28. Riboflavin synthase, EC 2.5.1.9
   2 6,7-Dimethyl-8-(1-D-ribityl)lumazine -> 4-(1-D-Ribitylamino)-5-aminouracil + Riboflavin  (cytosol)
   Genes: WP_023069635.1

29. Riboflavin kinase, EC 2.7.1.26
   ATP + Riboflavin -> ADP + FMN + H+  (cytosol)
   Genes: WP_023064083.1 or WP_023069745.1

30. FMN adenylyltransferase, EC 2.7.7.2
   ATP + FMN + H+ -> FAD + Diphosphate  (cytosol)
   Genes: WP_023069745.1

31. FMN reductase, EC 1.5.1.42
   FMN + H+ + NADH -> Reduced FMN + NAD+  (cytosol)
   Genes: WP_023069674.1

32. Aspartate 1-decarboxylase, EC 4.1.1.15
   L-Aspartate + H+ -> Beta-Alanine + CO2  (cytosol)
   Genes: WP_023067853.1

33. Pantothenate synthase, EC 6.3.2.1
   Beta-Alanine + ATP + (R)-Pantoate -> AMP + H+ + (R)-Pantothenate + Diphosphate  (cytosol)
   Genes: WP_040484169.1

34. Pantothenate kinase, EC 2.7.1.33
   ATP + (R)-Pantothenate -> D-4'-Phosphopantothenate + ADP + H+  (cytosol)
   Genes: WP_040484277.1

35. L-aspartate oxidase
   L-Aspartate + Ubiquinone-8 -> H+ + Iminoaspartate + Ubiquinol-8  (cytosol)
   Genes: WP_023066200.1

36. L-aspartate oxidase, EC 1.5.99
   L-Aspartate + Fumarate -> H+ + Iminoaspartate + Succinate  (cytosol)
   Genes: WP_023066200.1

37. L-aspartate oxidase, EC 1.4.3.16
   L-Aspartate + O2 -> H+ + Hydrogen peroxide + Iminoaspartate  (cytosol)
   Genes: WP_023066200.1

38. Biotin synthase, EC 2.8.1.6
   Dethiobiotin + 2 Sulfur <-> Biotin + Hydrogen sulfide  (cytosol)

39. Biotin synthase, EC 2.8.1.6
   S-Adenosyl-L-methionine + Dethiobiotin + Sulfur -> Biotin + 5'-Deoxyadenosine + H+ + L-Methionine  (cytosol)
   Genes: WP_052001721.1

40. 5'-deoxyadenosine nuclosidase
   5'-Deoxyadenosine + H2O -> 5'-deoxyribose + Adenine  (cytosol)

41. 3,4-Dihydroxy-2-butanone-4-phosphate synthase, EC 4.1.99.12
   D-Ribulose 5-phosphate -> 3,4-dihydroxy-2-butanone 4-phosphate + Formate + H+  (cytosol)
   Genes: WP_023064880.1

42. Dihydrofolate synthase, EC 6.3.2.17
   ATP + Dihydropteroate + L-Glutamate -> ADP + 7,8-Dihydrofolate + H+ + Phosphate  (cytosol)
   Genes: WP_023069346.1

43. Dihydrofolate reductase, EC 1.5.1.3
   7,8-Dihydrofolate + H+ + NADPH <-> NADP+ + 5,6,7,8-Tetrahydrofolate  (cytosol)

44. 1-hydroxy-2-methyl-2-(E)-butenyl 4-diphosphate reductase (dmpp), EC 1.17.1.2
   H+ + 1-hydroxy-2-methyl-2-(E)-butenyl 4-diphosphate + NADH -> Dimethylallyl diphosphate + H2O + NAD+  (cytosol)
   Genes: WP_023067104.1

45. Dimethylallyltranstransferase, EC 2.5.1.1
   Dimethylallyl diphosphate + Isopentenyl diphosphate -> Geranyl diphosphate + Diphosphate  (cytosol)
   Genes: WP_023066251.1 or WP_023066783.1

46. Geranyltranstransferase, EC 2.5.1.10
   Geranyl diphosphate + Isopentenyl diphosphate -> Farnesyl diphosphate + Diphosphate  (cytosol)
   Genes: WP_023066251.1 or WP_023068405.1

47. Heme O synthase, EC 2.5.1.-
   Farnesyl diphosphate + H2O + Protoheme -> Heme O + Diphosphate  (cytosol)
   Genes: WP_023064572.1

48. Octaprenyl pyrophosphate synthase, EC 2.5.1.90
   Farnesyl diphosphate + 5 Isopentenyl diphosphate -> All-trans-Octaprenyl diphosphate + 5 Diphosphate  (cytosol)
   Genes: WP_023066251.1

49. Hydroxybenzoate octaprenyltransferase, EC 2.5.1.39
   4-Hydroxybenzoate + All-trans-Octaprenyl diphosphate -> 3-Octaprenyl-4-hydroxybenzoate + Diphosphate  (cytosol)
   Genes: WP_023066698.1

50. Octaprenyl-hydroxybenzoate decarboxylase, EC 4.1.1.98
   3-Octaprenyl-4-hydroxybenzoate + H+ -> 2-Octaprenylphenol + CO2  (cytosol)
   Genes: WP_023065610.1 or WP_023066601.1

51. 2-Octaprenylphenol hydroxylase
   2-Octaprenylphenol + 0.5 O2 -> 2-Octaprenyl-6-hydroxyphenol  (cytosol)
   Genes: WP_023068475.1

52. Isopentenyl-diphosphate D-isomerase, EC 5.3.3.2
   Isopentenyl diphosphate <-> Dimethylallyl diphosphate  (cytosol)
   Genes: WP_023063872.1

53. GDP diphosphokinase, EC 2.7.6.5
   ATP + GDP -> AMP + H+ + Guanosine 3',5'-bis(diphosphate)  (cytosol)
   Genes: WP_023064110.1 or WP_023067965.1 or WP_023068762.1

54. Guanosine-3',5'-bis(diphosphate) 3'-diphosphatase, EC 3.1.7.2
   H2O + Guanosine 3',5'-bis(diphosphate) -> GDP + Diphosphate  (cytosol)
   Genes: WP_023067965.1 or WP_023068762.1

55. Gamma-glutamylcysteine synthetase, EC 6.3.2.2
   ATP + L-Cysteine + L-Glutamate -> ADP + Gamma-L-Glutamyl-L-cysteine + H+ + Phosphate  (cytosol)
   Genes: WP_023066814.1

56. Glutathione synthetase, EC 6.3.2.3
   ATP + Gamma-L-Glutamyl-L-cysteine + Glycine -> ADP + Reduced glutathione + H+ + Phosphate  (cytosol)
   Genes: WP_040484270.1

57. Formaldehyde glutathione ligase (spontaneous), EC 4.4.1.22
   Formaldehyde + Reduced glutathione <-> Hydroxymethylglutathione  (cytosol)
   Genes: none (spontaneous)

58. Formaldehyde dehydrogenase, EC 1.1.1, 1.1.1.284
   Hydroxymethylglutathione + NAD+ <-> S-Formylglutathione + H+ + NADH  (cytosol)
   Genes: WP_023067600.1

59. S-Formylglutathione hydralase, EC 3.1.2.12
   S-Formylglutathione + H2O -> Formate + Reduced glutathione + H+  (cytosol)
   Genes: WP_023065421.1

60. Glutathione oxidoreductase, EC 1.8.1.7
   Oxidized glutathione + H+ + NADPH <-> 2 Reduced glutathione + NADP+  (cytosol)
   Genes: WP_023068620.1

61. Glutathione hydralase (periplasmic), EC 3.4.19, 3.4.19.13
   Reduced glutathione + H2O -> Cys-Gly + L-Glutamate  (periplasm)
   Genes: WP_023064629.1 or WP_023066814.1

62. GTP cyclohydrolase I, EC 3.5.4.16
   GTP + H2O -> 2-Amino-4-hydroxy-6-(erythro-1,2,3-trihydroxypropyl)dihydropteridine triphosphate + Formate + H+  (cytosol)
   Genes: WP_023064462.1 or WP_040483348.1

63. Dihydroneopterin triphosphate pyrophosphatase, EC 3.6.1.67
   2-Amino-4-hydroxy-6-(erythro-1,2,3-trihydroxypropyl)dihydropteridine triphosphate + H2O -> Dihydroneopterin monophosphate + H+ + Diphosphate  (cytosol)
   Genes: WP_023067317.1 or WP_023068336.1

64. Dihydroneopterin monophosphate dephosphorylase, EC 3.6.1.-
   Dihydroneopterin monophosphate + H2O -> Dihydroneopterin + Phosphate  (cytosol)
   Genes: WP_023066118.1 or WP_023067317.1

65. GTP diphosphokinase, EC 2.7.6.5
   ATP + GTP -> AMP + Guanosine 3'-diphosphate 5'-triphosphate + H+  (cytosol)
   Genes: WP_023064110.1 or WP_023068762.1

66. Guanosine 3'-diphosphate 5'-triphosphate 3'-diphosphatase, EC 3.1.7.2
   Guanosine 3'-diphosphate 5'-triphosphate + H2O -> GTP + Diphosphate  (cytosol)
   Genes: WP_023067965.1 or WP_023068762.1

67. Hydroxymethylpyrimidine kinase (ATP), EC 2.7.1.49
   4-Amino-5-hydroxymethyl-2-methylpyrimidine + ATP -> 4-Amino-2-methyl-5-phosphomethylpyrimidine + ADP + H+  (cytosol)
   Genes: WP_023065926.1

68. Phosphomethylpyrimidine kinase, EC 2.7.4.7
   4-Amino-2-methyl-5-phosphomethylpyrimidine + ATP -> 2-Methyl-4-amino-5-hydroxymethylpyrimidine diphosphate + ADP  (cytosol)
   Genes: WP_023065926.1

69. Isochorismate synthase, EC 5.4.4.2
   Chorismate <-> Isochorismate  (cytosol)

70. 1-hydroxy-2-methyl-2-(E)-butenyl 4-diphosphate reductase (ipdp), EC 1.17.1.2
   H+ + 1-hydroxy-2-methyl-2-(E)-butenyl 4-diphosphate + NADH -> H2O + Isopentenyl diphosphate + NAD+  (cytosol)
   Genes: WP_023067104.1

71. Lipoyl(octanoyl) transferase
   H+ + Octanoyl-ACP (n-C8:0ACP) -> Acyl carrier protein + Octanoate (protein bound)  (cytosol)
   Genes: WP_023066429.1

72. Lipoate synthase
   [4Fe-4S] iron-sulfur cluster + 2 S-Adenosyl-L-methionine + H+ + NAD+ + Octanoate (protein bound) -> [2Fe-2S] iron-sulfur cluster + 2 5'-Deoxyadenosine + 2 Fe2+ + Lipoate (protein bound) + 2 L-Methionine + NADH  (cytosol)
   Genes: WP_071809875.1

73. Biotin synthase
   [2Fe-2S] iron-sulfur cluster + S-Adenosyl-L-methionine + Dethiobiotin -> [2Fe-1S] desulfurated iron-sulfur cluster + Biotin + 5'-Deoxyadenosine + H+ + L-Methionine  (cytosol)

74. ISC [2Fe-2S] regeneration
   [2Fe-1S] desulfurated iron-sulfur cluster + IscS with bound sulfur + IscU scaffold protein -> 4 H+ + IscS sulfur acceptor protein + IscU with bound [2Fe-2S] cluster  (cytosol)
   Genes: (WP_023065307.1 and WP_023065373.1) or (WP_023065373.1 and WP_023068168.1)

75. ISC Cysteine desulfuration
   L-Cysteine + IscS sulfur acceptor protein -> L-Alanine + IscS with bound sulfur  (cytosol)
   Genes: WP_023065307.1 or WP_023068168.1 or WP_023069530.1

76. ISC [2Fe-2S] Synthesis II
   FADH2 + 2 Fe2+ + 2 IscS with bound sulfur + IscU with bound [2Fe-2S] cluster -> FAD + 6 H+ + 2 IscS sulfur acceptor protein + IscU with two bound [2Fe-2S] clusters  (cytosol)
   Genes: (WP_023065307.1 and WP_023065373.1) or (WP_023065373.1 and WP_023068168.1)

77. ISC [4Fe-4S] Reduction
   FADH2 + 2 H+ + IscU with two bound [2Fe-2S] clusters -> FAD + IscU with bound [4Fe-4S] cluster  (cytosol)
   Genes: (WP_023065307.1 and WP_023065373.1) or (WP_023065373.1 and WP_023068168.1)

78. ISC [4Fe-4S] Transfer
   4 H+ + IscU with bound [4Fe-4S] cluster -> [4Fe-4S] iron-sulfur cluster + IscU scaffold protein  (cytosol)
   Genes: (WP_023065307.1 and WP_023065373.1) or (WP_023065373.1 and WP_023068168.1)

79. ISC [2Fe-2S] Transfer
   4 H+ + IscU with bound [2Fe-2S] cluster -> [2Fe-2S] iron-sulfur cluster + IscU scaffold protein  (cytosol)
   Genes: (WP_023065307.1 and WP_023065373.1) or (WP_023065373.1 and WP_023068168.1)

80. SUF [2Fe-2S] regeneration
   [2Fe-1S] desulfurated iron-sulfur cluster + ATP + H2O + SufBCD scaffold complex + SufSE with bound sulfur -> ADP + 5 H+ + Phosphate + SufBCD with bound [2Fe-2S] cluster + SufSE sulfur acceptor complex  (cytosol)
   Genes: WP_023064288.1 and WP_023065509.1 and WP_023065591.1 and WP_023065599.1 and WP_023065615.1

81. SUF [2Fe-2S] Transfer
   4 H+ + SufBCD with bound [2Fe-2S] cluster -> [2Fe-2S] iron-sulfur cluster + SufBCD scaffold complex  (cytosol)

82. SUF Cysteine desulfuration
   L-Cysteine + SufSE sulfur acceptor complex -> L-Alanine + SufSE with bound sulfur  (cytosol)
   Genes: WP_023064288.1 and WP_023065509.1

83. Ferrochelatase, EC 4.99.1.1
   Fe2+ + Protoporphyrin -> 2 H+ + Protoheme  (cytosol)
   Genes: WP_023064196.1

84. 3-methyl-2-oxobutanoate hydroxymethyltransferase, EC 2.1.2.11
   3-Methyl-2-oxobutanoate + H2O + 5,10-Methylenetetrahydrofolate -> 2-Dehydropantoate + 5,6,7,8-Tetrahydrofolate  (cytosol)
   Genes: WP_023064805.1

85. 2-dehydropantoate 2-reductase, EC 1.1.1.169
   2-Dehydropantoate + H+ + NADPH -> NADP+ + (R)-Pantoate  (cytosol)
   Genes: WP_023063990.1 or WP_023068199.1

86. NAD diphosphatase, EC 3.6.1.9
   H2O + NAD+ -> AMP + 2 H+ + NMN  (cytosol)
   Genes: WP_023065028.1

87. Nicotinamide-nucleotide adenylyltransferase, EC 2.7.7.18
   ATP + H+ + NMN -> NAD+ + Diphosphate  (cytosol)

88. NAD kinase, EC 2.7.1.23
   ATP + NAD+ -> ADP + H+ + NADP+  (cytosol)
   Genes: WP_023066771.1 or WP_023068612.1

89. NAD nucleosidase, EC 3.5.1.-
   H2O + NAD+ -> ADPribose + H+ + Nicotinamide  (cytosol)

90. Nicotinic acid mononucleotide pyrophosphorylase, EC 6.3.4.21
   ATP + H2O + Nicotinate + 5-Phospho-alpha-D-ribose 1-diphosphate -> ADP + Nicotinate D-ribonucleotide + Phosphate + Diphosphate  (cytosol)
   Genes: WP_040484448.1

91. Phosphopantothenoylcysteine decarboxylase, EC 4.1.1.36
   N-((R)-4-Phosphopantothenoyl)-L-cysteine + H+ -> CO2 + Pantetheine 4'-phosphate  (cytosol)
   Genes: WP_023068342.1

92. Pantetheine-phosphate adenylyltransferase, EC 2.7.7.3
   ATP + H+ + Pantetheine 4'-phosphate -> Dephospho-CoA + Diphosphate  (cytosol)
   Genes: WP_040484180.1

93. Dephospho-CoA kinase, EC 2.7.1.24
   ATP + Dephospho-CoA -> ADP + CoA + H+  (cytosol)
   Genes: WP_023069161.1

94. Ribosylnicotinamide kinase, EC 2.7.1.22
   ATP + N Ribosylnicotinamide C11H15N2O5 -> ADP + H+ + NMN  (cytosol)
   Genes: WP_023065476.1

95. Coproporphyrinogen oxidase (O2 required), EC 1.3.3.3
   Coproporphyrinogen III + 2 H+ + O2 -> 2 CO2 + 2 H2O + Protoporphyrinogen IX  (cytosol)
   Genes: WP_023064345.1 or WP_040483450.1

96. Protoporphyrinogen oxidase (aerobic), EC 1.3.3.4
   1.5 O2 + Protoporphyrinogen IX -> 3 H2O + Protoporphyrin  (cytosol)
   Genes: WP_040484303.1

97. Oxygen Independent coproporphyrinogen-III oxidase, EC 1.3.99.22
   2 S-Adenosyl-L-methionine + Coproporphyrinogen III -> 2 CO2 + 2 5'-Deoxyadenosine + 2 L-Methionine + Protoporphyrinogen IX  (cytosol)
   Genes: WP_023064345.1

98. Glutamate-1-semialdehyde aminotransferase, EC 5.4.3.8
   L-Glutamate 1-semialdehyde <-> 5-Amino-4-oxopentanoate  (cytosol)
   Genes: WP_023067035.1 or WP_023069212.1

99. Porphobilinogen synthase, EC 4.2.1.24
   2 5-Amino-4-oxopentanoate -> H+ + 2 H2O + Porphobilinogen  (cytosol)
   Genes: WP_023065558.1

100. Hydroxymethylbilane synthase, EC 4.3.1.8
   H2O + 4 Porphobilinogen -> Hydroxymethylbilane + 4 Ammonium  (cytosol)
   Genes: WP_023065861.1

101. Uroporphyrinogen-III synthase, EC 4.2.1.75
   Hydroxymethylbilane -> H2O + Uroporphyrinogen III  (cytosol)
   Genes: WP_023065787.1

102. Uroporphyrinogen decarboxylase (uroporphyrinogen III), EC 4.1.1.37
   4 H+ + Uroporphyrinogen III -> 4 CO2 + Coproporphyrinogen III  (cytosol)
   Genes: WP_023066287.1

103. Glutamyl-tRNA reductase, EC 1.2.1.70
   L-Glutamyl-tRNA(Glu) + H+ + NADPH -> L-Glutamate 1-semialdehyde + NADP+ + TRNA (Glu)  (cytosol)
   Genes: WP_023065729.1

104. Glutamyl-tRNA synthetase, EC 6.1.1.24
   ATP + L-Glutamate + TRNA (Glu) -> AMP + L-Glutamyl-tRNA(Glu) + Diphosphate  (cytosol)
   Genes: WP_023066481.1

Genes: WP_023069627.1, WP_023067256.1, WP_040484501.1, WP_023067853.1, WP_023066200.1, WP_052001721.1, WP_023066869.1, WP_023064345.1, WP_040483450.1, WP_023064880.1, WP_023069346.1, WP_023066251.1, WP_023066783.1, WP_023067104.1, WP_023066118.1, WP_023067317.1, WP_023068336.1, WP_023069161.1, WP_023063990.1, WP_023068199.1, WP_023067885.1, WP_023069520.1, WP_023067600.1, WP_023064196.1, WP_023069745.1, WP_023069674.1, WP_023067035.1, WP_023069212.1, WP_023064110.1, WP_023067965.1, WP_023068762.1, WP_023066814.1, WP_023065729.1, WP_023066481.1, WP_023068405.1, WP_023068620.1, WP_023064629.1, WP_040484270.1, WP_023064462.1, WP_040483348.1, WP_023066698.1, WP_023064572.1, WP_023065861.1, WP_023065926.1, WP_023065307.1, WP_023065373.1, WP_023068168.1, WP_023069530.1, WP_023063872.1, WP_023066429.1, WP_071809875.1, WP_023066264.1, WP_023065046.1, WP_023064805.1, WP_023065028.1, WP_023066771.1, WP_023068612.1, WP_040484448.1, WP_023066350.1, WP_023067195.1, WP_023065610.1, WP_023066601.1, WP_023068475.1, WP_023067183.1, WP_040484169.1, WP_023065433.1, WP_023068343.1, WP_023068357.1, WP_040484277.1, WP_023065558.1, WP_023068342.1, WP_040484303.1, WP_040484180.1, WP_023067429.1, WP_023064083.1, WP_023068424.1, WP_023069635.1, WP_023065476.1, WP_023064288.1, WP_023065509.1, WP_023065591.1, WP_023065599.1, WP_023065615.1, WP_023065421.1, WP_083492750.1, WP_023063941.1, WP_023068520.1, WP_023069339.1, WP_023068113.1, WP_023068507.1, WP_023065787.1, WP_023066287.1